Protein glycosylation in Brenthis ino

Class: Protein modification. Proteins placed by automatic annotation (unreviewed entries).

Member: alpha-1,3-mannosyl-glycoprotein 2-beta-N-acetylglucosaminyltransferase (EC 2.4.1.101). Genes: BINO364_LOCUS3797 (A0A8J9V881)
  N(4)-(alpha-D-Man-(1->3)-[alpha-D-Man-(1->3)-[alpha-D-Man-(1->6)]-alpha-D-Man-(1->6)]-beta-D-Man-(1->4)-beta-D-GlcNAc-(1->4)-beta-D-GlcNAc)-L-asparaginyl-[protein] (N-glucan mannose isomer 5A1,2) + UDP-N-acetyl-alpha-D-glucosamine = N(4)-{beta-D-GlcNAc-(1->2)-alpha-D-Man-(1->3)-[alpha-D-Man-(1->3)-[alpha-D-Man-(1->6)]-alpha-D-Man-(1->6)]-beta-D-Man-(1->4)-beta-D-GlcNAc-(1->4)-beta-D-GlcNAc}-L-asparaginyl-[protein] + UDP + H(+) [RHEA:11456]
Member: alpha-1,6-mannosyl-glycoprotein 2-beta-N-acetylglucosaminyltransferase (EC 2.4.1.143). Genes: BINO364_LOCUS16081 (A0A8J9V3U8), BINO364_LOCUS6014 (A0A8J9Y9J9)
  an N(4)-{beta-D-GlcNAc-(1->2)-alpha-D-Man-(1->3)-[alpha-D-Man-(1->6)]-beta-D-Man-(1->4)-beta-D-GlcNAc-(1->4)-beta-D-GlcNAc}-L-asparaginyl-[protein] + UDP-N-acetyl-alpha-D-glucosamine = N(4)-{beta-D-GlcNAc-(1->2)-alpha-D-Man-(1->3)-[beta-D-GlcNAc-(1->2)-alpha-D-Man-(1->6)]-beta-D-Man-(1->4)-beta-D-GlcNAc-(1->4)-beta-D-GlcNAc}-L-asparaginyl-[protein] + UDP + H(+) [RHEA:12941]
Member: UDP-N-acetylglucosamine--dolichyl-phosphate N-acetylglucosaminephosphotransferase (EC 2.7.8.15). Genes: BINO364_LOCUS1414 (A0A8J9Y0F8)
  a di-trans,poly-cis-dolichyl phosphate + UDP-N-acetyl-alpha-D-glucosamine = an N-acetyl-alpha-D-glucosaminyl-diphospho-di-trans,poly-cis-dolichol + UMP [RHEA:13289]
Member: dolichyldiphosphatase (EC 3.6.1.43). Genes: BINO364_LOCUS12045 (A0A8J9UUX5)
  a di-trans,poly-cis-dolichyl diphosphate + H2O = a di-trans,poly-cis-dolichyl phosphate + phosphate + H(+) [RHEA:14385]
Member: dolichyl-phosphate-mannose--protein mannosyltransferase (EC 2.4.1.109). Genes: BINO364_LOCUS1530 (A0A8J9U629), BINO364_LOCUS7605 (A0A8J9VFD2), BINO364_LOCUS13379 (A0A8J9VKI1)
  a di-trans,poly-cis-dolichyl beta-D-mannosyl phosphate + L-seryl-[protein] = 3-O-(alpha-D-mannosyl)-L-seryl-[protein] + a di-trans,poly-cis-dolichyl phosphate + H(+) [RHEA:17377]
  a di-trans,poly-cis-dolichyl beta-D-mannosyl phosphate + L-threonyl-[protein] = 3-O-(alpha-D-mannosyl)-L-threonyl-[protein] + a di-trans,poly-cis-dolichyl phosphate + H(+) [RHEA:53396]
Member: dolichyl-phosphate beta-D-mannosyltransferase (EC 2.4.1.83). Genes: BINO364_LOCUS4264 (A0A8J9Y3Q8)
  a di-trans,poly-cis-dolichyl phosphate + GDP-alpha-D-mannose = a di-trans,poly-cis-dolichyl beta-D-mannosyl phosphate + GDP [RHEA:21184]
Member: dolichyl-diphosphooligosaccharide--protein glycotransferase (EC 2.4.99.18). Genes: BINO364_LOCUS8837 (A0A8J9V0F6), BINO364_LOCUS13720 (A0A8J9VVR7)
  a di-trans,poly-cis-dolichyl diphosphooligosaccharide + L-asparaginyl-[protein] = N(4)-(oligosaccharide-(1->4)-N-acetyl-beta-D-glucosaminyl-(1->4)-N-acetyl-beta-D-glucosaminyl)-L-asparaginyl-[protein] + a di-trans,poly-cis-dolichyl diphosphate + H(+) [RHEA:22980]
Member: galactosylgalactosylxylosylprotein 3-beta-glucuronosyltransferase (EC 2.4.1.135). Genes: BINO364_LOCUS3433 (A0A8J9UNB4), BINO364_LOCUS12494 (A0A8J9YDU6)
  3-O-(beta-D-galactosyl-(1->3)-beta-D-galactosyl-(1->4)-beta-D-xylosyl)-L-seryl-[protein] + UDP-alpha-D-glucuronate = 3-O-(beta-D-GlcA-(1->3)-beta-D-Gal-(1->3)-beta-D-Gal-(1->4)-beta-D-Xyl)-L-seryl-[protein] + UDP + H(+) [RHEA:24168]
Member: GDP-Man:Man2GlcNAc2-PP-dolichol alpha-1,6-mannosyltransferase (EC 2.4.1.257); GDP-Man:Man1GlcNAc2-PP-dolichol alpha-1,3-mannosyltransferase (EC 2.4.1.132). Genes: BINO364_LOCUS16728 (A0A8J9VW27)
  an alpha-D-Man-(1->3)-beta-D-Man-(1->4)-beta-D-GlcNAc-(1->4)-alpha-D-GlcNAc-diphospho-di-trans,poly-cis-dolichol + GDP-alpha-D-mannose = an alpha-D-Man-(1->3)-[alpha-D-Man-(1->6)]-beta-D-Man-(1->4)-beta-D-GlcNAc-(1->4)-alpha-D-GlcNAc-diphospho-di-trans,poly-cis-dolichol + GDP + H(+) [RHEA:29519]
  a beta-D-Man-(1->4)-beta-D-GlcNAc-(1->4)-alpha-D-GlcNAc-diphospho-di-trans,poly-cis-dolichol + GDP-alpha-D-mannose = an alpha-D-Man-(1->3)-beta-D-Man-(1->4)-beta-D-GlcNAc-(1->4)-alpha-D-GlcNAc-diphospho-di-trans,poly-cis-dolichol + GDP + H(+) [RHEA:29515]
Member: GDP-Man:Man3GlcNAc2-PP-dolichol alpha-1,2-mannosyltransferase (EC 2.4.1.131). Genes: BINO364_LOCUS5290 (A0A8J9UEG7)
  an alpha-D-Man-(1->3)-[alpha-D-Man-(1->6)]-beta-D-Man-(1->4)-beta-D-GlcNAc-(1->4)-alpha-D-GlcNAc-diphospho-di-trans,poly-cis-dolichol + 2 GDP-alpha-D-mannose = an alpha-D-Man-(1->2)-alpha-D-Man-(1->2)-alpha-D-Man-(1->3)-[alpha-D-Man-(1->6)]-beta-D-Man-(1->4)-beta-D-GlcNAc-(1->4)-alpha-D-GlcNAc-diphospho-di-trans,poly-cis-dolichol + 2 GDP + 2 H(+) [RHEA:29523]
Member: dolichyl-P-Man:Man7GlcNAc2-PP-dolichol alpha-1,6-mannosyltransferase (EC 2.4.1.260). Genes: BINO364_LOCUS13524 (A0A8J9UXJ5)
  an alpha-D-Man-(1->2)-alpha-D-Man-(1->2)-alpha-D-Man-(1->3)-[alpha-D-Man-(1->2)-alpha-D-Man-(1->3)-alpha-D-Man-(1->6)]-beta-D-Man-(1->4)-beta-D-GlcNAc-(1->4)-alpha-D-GlcNAc-diphospho-di-trans,poly-cis-dolichol + a di-trans,poly-cis-dolichyl beta-D-mannosyl phosphate = an alpha-D-Man-(1->2)-alpha-D-Man-(1->2)-alpha-D-Man-(1->3)-[alpha-D-Man-(1->2)-alpha-D-Man-(1->3)-[alpha-D-Man-(1->6)]-alpha-D-Man-(1->6)]-beta-D-Man-(1->4)-beta-D-GlcNAc-(1->4)-alpha-D-GlcNAc-diphospho-di-trans,poly-cis-dolichol + a di-trans,poly-cis-dolichyl phosphate + H(+) [RHEA:29535]
Member. Genes: BINO364_LOCUS4097 (A0A8J9UZX4)
  3-O-[beta-D-Xyl-(1->4)-Rib-ol-P-Rib-ol-P-3-beta-D-GalNAc-(1->3)-beta-D-GlcNAc-(1->4)-(O-6-P-alpha-D-Man)]-Thr-[protein] + UDP-alpha-D-glucuronate = 3-O-[beta-D-GlcA-(1->3)-beta-D-Xyl-(1->4)-Rib-ol-P-Rib-ol-P-3-beta-D-GalNAc-(1->3)-beta-D-GlcNAc-(1->4)-(O-6-P-alpha-D-Man)]-Thr-[protein] + UDP + H(+) [RHEA:46860]
Member: polypeptide N-acetylgalactosaminyltransferase (EC 2.4.1.41). Genes: BINO364_LOCUS1238 (A0A8J9U5D9), BINO364_LOCUS2603 (A0A8J9U8F2), BINO364_LOCUS11239 (A0A8J9UT24)
  L-threonyl-[protein] + UDP-N-acetyl-alpha-D-galactosamine = a 3-O-[N-acetyl-alpha-D-galactosaminyl]-L-threonyl-[protein] + UDP + H(+) [RHEA:52424]
  L-seryl-[protein] + UDP-N-acetyl-alpha-D-galactosamine = a 3-O-[N-acetyl-alpha-D-galactosaminyl]-L-seryl-[protein] + UDP + H(+) [RHEA:23956]
Member: ditrans,polycis-polyprenyl diphosphate synthase [(2E,6E)-farnesyl diphosphate specific] (EC 2.5.1.87). Genes: BINO364_LOCUS6395 (A0A8J9Y5X9)
  n isopentenyl diphosphate + (2E,6E)-farnesyl diphosphate = a di-trans,poly-cis-polyprenyl diphosphate + n diphosphate [RHEA:53008]
Member: dolichyl-phosphate-mannose--protein mannosyltransferase (EC 2.4.1.109). Genes: BINO364_LOCUS11603 (A0A8J9UWD3), BINO364_LOCUS8552 (A0A8J9VJ70), BINO364_LOCUS4107 (A0A8J9Y8R9)
  a di-trans,poly-cis-dolichyl beta-D-mannosyl phosphate + L-threonyl-[protein] = 3-O-(alpha-D-mannosyl)-L-threonyl-[protein] + a di-trans,poly-cis-dolichyl phosphate + H(+) [RHEA:53396]
  a di-trans,poly-cis-dolichyl beta-D-mannosyl phosphate + L-seryl-[protein] = 3-O-(alpha-D-mannosyl)-L-seryl-[protein] + a di-trans,poly-cis-dolichyl phosphate + H(+) [RHEA:17377]
Member. Genes: BINO364_LOCUS8613 (A0A8J9VMF9)
  N(4)-(alpha-D-Man-(1->2)-alpha-D-Man-(1->2)-alpha-D-Man-(1->3)-[alpha-D-Man-(1->2)-alpha-D-Man-(1->3)-[alpha-D-Man-(1->2)-alpha-D-Man-(1->6)]-alpha-D-Man-(1->6)]-beta-D-Man-(1->4)-beta-D-GlcNAc-(1->4)-beta-D-GlcNAc)-L-asparaginyl-[protein] (N-glucan mannose isomer 9A1,2,3B1,2,3) + UDP-alpha-D-glucose = N(4)-(alpha-D-Glc-(1->3)-alpha-D-Man-(1->2)-alpha-D-Man-(1->2)-alpha-D-Man-(1->3)-[alpha-D-Man-(1->2)-alpha-D-Man-(1->3)-[alpha-D-Man-(1->2)-alpha-D-Man-(1->6)]-alpha-D-Man-(1->6)]-beta-D-Man-(1->4)-beta-D-GlcNAc-(1->4)-beta-D-GlcNAc)-L-asparaginyl-[protein] + UDP + H(+) [RHEA:61304]
Member: peptide-O-fucosyltransferase (EC 2.4.1.221). Genes: BINO364_LOCUS12115 (A0A8J9UVQ0)
  L-threonyl-[protein] + GDP-beta-L-fucose = 3-O-(alpha-L-fucosyl)-L-threonyl-[protein] + GDP + H(+) [RHEA:70491]
  L-seryl-[protein] + GDP-beta-L-fucose = 3-O-(alpha-L-fucosyl)-L-seryl-[protein] + GDP + H(+) [RHEA:63644]
Member: polyprenal reductase (EC 1.3.1.94). Genes: BINO364_LOCUS4076 (A0A8J9VDP6)
  a di-trans,poly-cis-dolichal + NADP(+) = a di-trans,poly-cis-polyprenal + NADPH + H(+) [RHEA:80727]
Other members. Genes: BINO364_LOCUS5428 (A0A8J9UES2), BINO364_LOCUS5425 (A0A8J9UEW2), BINO364_LOCUS5999 (A0A8J9UGM0), BINO364_LOCUS5426 (A0A8J9UGY5), BINO364_LOCUS2602 (A0A8J9UL93), BINO364_LOCUS9219 (A0A8J9UN75), BINO364_LOCUS9113 (A0A8J9UNA1), BINO364_LOCUS9220 (A0A8J9UNZ9), BINO364_LOCUS8866 (A0A8J9UQ64), BINO364_LOCUS245 (A0A8J9UQL9), BINO364_LOCUS4724 (A0A8J9UR58), BINO364_LOCUS10724 (A0A8J9URJ7), BINO364_LOCUS11266 (A0A8J9USQ0), BINO364_LOCUS7787 (A0A8J9UXX9), BINO364_LOCUS2867 (A0A8J9V4W8), BINO364_LOCUS3209 (A0A8J9V5M9), BINO364_LOCUS2675 (A0A8J9VAI2), BINO364_LOCUS9218 (A0A8J9VBE0), BINO364_LOCUS3469 (A0A8J9VCC6), BINO364_LOCUS5182 (A0A8J9VG56), BINO364_LOCUS7414 (A0A8J9VKI8), BINO364_LOCUS1722 (A0A8J9VNB9), BINO364_LOCUS7508 (A0A8J9VY79), BINO364_LOCUS16683 (A0A8J9W0F7), BINO364_LOCUS10728 (A0A8J9W3I8), BINO364_LOCUS6662 (A0A8J9Y7N4), BINO364_LOCUS5422 (A0A8J9YA93), BINO364_LOCUS9068 (A0A8J9YCZ5), BINO364_LOCUS10264 (A0A8J9YEB0), BINO364_LOCUS10215 (A0A8J9YFQ6), BINO364_LOCUS12482 (A0A8J9YIE6)
